Dimethylallyl diphosphate biosynthesis in Volvox africanus

Class: Isoprenoid biosynthesis. Proteins placed by automatic annotation (unreviewed entries).

Other members. Genes: Vafri_14808 (A0A8J4BJX1)
